Organism: Ignavibacterium album JCM 16511, genome GCF_000258405.1 (Other_Bacteria); 9 of 9 orthologous groups of one pathway present.

- LpxA, Acyl-[acyl carrier protein]--UDP-N-acetylglucosamine O-acyltransferase (COG1043; EC 2.3.1.129): IALB_RS02840 (WP_014559449.1, 258 aa)
- LpxC, UDP-3-O-acyl-N-acetylglucosamine deacetylase (COG0774; EC 3.5.1.108): IALB_RS02835 (WP_014559448.1, 470 aa)
- LpxD, UDP-3-O-[3-hydroxymyristoyl] glucosamine N-acyltransferase (COG1044; EC 2.3.1.191): IALB_RS02450 (WP_014559370.1, 349 aa)
- LpxB, Lipid A disaccharide synthetase (COG0763; EC 2.4.1.182): IALB_RS01685 (WP_014559215.1, 379 aa)
- LpxK, Tetraacyldisaccharide-1-P 4'-kinase (Lipid A 4'-kinase) (COG1663; EC 2.7.1.130): IALB_RS01675 (WP_168026810.1, 344 aa)
- KdsA, 3-deoxy-D-manno-octulosonic acid (KDO) 8-phosphate synthase (COG2877; EC 2.5.1.55): IALB_RS09435 (WP_014560751.1, 275 aa)
- KdsB, CMP-2-keto-3-deoxyoctulosonic acid synthetase (COG1212; EC 2.7.7.38): IALB_RS10155 (WP_014560897.1, 262 aa)
- KdtA, 3-deoxy-D-manno-octulosonic-acid transferase (COG1519; EC 2.4.99.12;EC 2.4.99.13): IALB_RS13060 (WP_014561478.1, 426 aa)
- LpxP, Palmitoleoyl-ACP: Kdo2-lipid-IV acyltransferase (COG1560; EC 2.3.1.242): IALB_RS03785 (WP_014559629.1, 289 aa)

Pathway or system: Lipid A biosynthesis.
